One subsystem of EMBL GEMs Helicobacter suis HS1, a genome-scale metabolic model of Helicobacter suis HS1: 3 reactions and 5 genes.
The model file names no subsystems; reactions are grouped by the subsystem or pathway that their identifiers have in BiGG, VMH, KEGG or MetaCyc, so a group may be only a fragment of its pathway.

1. Pyruvate dehydrogenase (dihydrolipoamide dehydrogenase) reversible, EC 1.8.1.4
   NAD+ + Dihydrolipoamide → H+ + NADH + Lipoamide  (cytosol)
   Genes: WP_006564275.1

2. FRD5, EC 1.3.99.1
   Fumarate + Menaquinol 6 → Succinate + Menaquinone 6  (cytosol)
   Genes: HXS61_RS07060 [WP_006564837_1] and WP_006564838.1 and HXS61_RS07050 [WP_006564839_1]

3. MDH4, EC 1.1.99.16
   L-Malate + Menaquinone 6 → Oxaloacetate + Menaquinol 6  (cytosol)
   Genes: HXS61_RS05835 [WP_006564493_1]

Genes: HXS61_RS07060, WP_006564838.1, HXS61_RS07050, HXS61_RS05835, WP_006564275.1

Subsystem: TCA cycle